Adenosylcobalamin biosynthesis in Nitrococcus mobilis Nb-231

Class: Cofactor biosynthesis. Proteins placed by automatic annotation (unreviewed entries).

Sub-pathway: adenosylcobalamin from cob(II)yrinate a,c-diamide
Step 2 of 7: corrinoid adenosyltransferase (EC 2.5.1.17). Genes: NB231_13536 (A4BSG0)
  2 cob(II)alamin + reduced [electron-transfer flavoprotein] + 2 ATP = 2 adenosylcob(III)alamin + 2 triphosphate + oxidized [electron-transfer flavoprotein] + 3 H(+) [RHEA:28671]
  2 cob(II)yrinate a,c diamide + reduced [electron-transfer flavoprotein] + 2 ATP = 2 adenosylcob(III)yrinate a,c-diamide + 2 triphosphate + oxidized [electron-transfer flavoprotein] + 3 H(+) [RHEA:11528]

Not placed at a step:
Other members. Genes: NB231_12701 (A4BU75)
